One subsystem of EMBL GEMs Tessaracoccus bendigoensis DSM 12906, a genome-scale metabolic model of Tessaracoccus bendigoensis DSM 12906: 3 reactions and 4 genes.
The model file names no subsystems; reactions are grouped by the subsystem or pathway that their identifiers have in BiGG, VMH, KEGG or MetaCyc, so a group may be only a fragment of its pathway.

reaction | equation | compartment | EC | gene rule | PMID
Glutaminase | L-Glutamine + H2O → L-Glutamate + Ammonium | cytosol | 6.3.5.5 | WP_073189360.1 | -
Glutamate dehydrogenase (NADP) | L-Glutamate + H2O + Nicotinamide adenine dinucleotide phosphate ⇌ 2-Oxoglutarate + H+ + Nicotinamide adenine dinucleotide phosphate - reduced + Ammonium | cytosol | 1.4.1.4 | WP_073188432.1 | -
Glutamate synthase (NADPH) | 2-Oxoglutarate + L-Glutamine + H+ + Nicotinamide adenine dinucleotide phosphate - reduced → 2 L-Glutamate + Nicotinamide adenine dinucleotide phosphate | cytosol | 1.4.1.13 | WP_073186178.1 and WP_073186179.1 | -

Subsystem: Glutamate metabolism